Organism: Egicoccus halophilus. Proteins placed by automatic annotation (unreviewed entries).

Member: apolipoprotein N-acyltransferase (EC 2.3.1.269). Genes: lnt (GCM10011354_10500, A0A8J3ET89)
  N-terminal S-1,2-diacyl-sn-glyceryl-L-cysteinyl-[lipoprotein] + a glycerophospholipid = N-acyl-S-1,2-diacyl-sn-glyceryl-L-cysteinyl-[lipoprotein] + a 2-acyl-sn-glycero-3-phospholipid + H(+) [RHEA:48228]

Pathway: lipoprotein biosynthesis (N-acyl transfer) (protein modification) in Egicoccus halophilus.
